Fatty acid elongation in Photobacterium phosphoreum
Subsystem of Photobacterium_phosphoreum_A12_bc58__testmultiplegenomes.RAST.fbamodel (TheMEMOLab/SalmonMicrobialGenomeAtlas_SMGA), a genome-scale metabolic model of Photobacterium phosphoreum. It holds 14 reactions and 9 genes.
The model file names no subsystems; reactions are grouped by the subsystem or pathway that their identifiers have in BiGG, VMH, KEGG or MetaCyc, so a group may be only a fragment of its pathway.

1. (S)-3-Hydroxyhexadecanoyl-CoA hydro-lyase, EC 4.2.1.17, 4.2.1.74
   (S)-3-Hydroxyhexadecanoyl-CoA <-> H2O + (2E)-Hexadecenoyl-CoA  (cytosol_0)
   Genes: Photobacterium_phosphoreum_A12_bc58__testmultiplegenomes.RAST.CDS.599 or Photobacterium_phosphoreum_A12_bc58__testmultiplegenomes.RAST.CDS.1548 or Photobacterium_phosphoreum_A12_bc58__testmultiplegenomes.RAST.CDS.1547 or Photobacterium_phosphoreum_A12_bc58__testmultiplegenomes.RAST.CDS.1549

2. (S)-Hydroxyhexanoyl-CoA:NAD+ oxidoreductase, EC 1.1.1.211, 1.1.1.35
   NAD + (S)-Hydroxyhexanoyl-CoA <-> NADH + H+ + 3-Oxohexanoyl-CoA  (cytosol_0)
   Genes: Photobacterium_phosphoreum_A12_bc58__testmultiplegenomes.RAST.CDS.1548 or Photobacterium_phosphoreum_A12_bc58__testmultiplegenomes.RAST.CDS.1547 or Photobacterium_phosphoreum_A12_bc58__testmultiplegenomes.RAST.CDS.1549 or Photobacterium_phosphoreum_A12_bc58__testmultiplegenomes.RAST.CDS.599

3. butanoyl CoA acetyl CoA C butanoyltransferase, EC 2.3.1.16, 2.3.1.9
   Acetyl-CoA + Butyryl-CoA <-> CoA + 3-Oxohexanoyl-CoA  (cytosol_0)
   Genes: (Photobacterium_phosphoreum_A12_bc58__testmultiplegenomes.RAST.CDS.1546 or Photobacterium_phosphoreum_A12_bc58__testmultiplegenomes.RAST.CDS.1545 or Photobacterium_phosphoreum_A12_bc58__testmultiplegenomes.RAST.CDS.600 or Photobacterium_phosphoreum_A12_bc58__testmultiplegenomes.RAST.CDS.4288) or Photobacterium_phosphoreum_A12_bc58__testmultiplegenomes.RAST.CDS.4288

4. (S)-Hydroxyhexanoyl-CoA hydro-lyase, EC 4.2.1.-, 4.2.1.17, 4.2.1.74
   (S)-Hydroxyhexanoyl-CoA <-> H2O + (2E)-Hexenoyl-CoA  (cytosol_0)
   Genes: Photobacterium_phosphoreum_A12_bc58__testmultiplegenomes.RAST.CDS.599 or Photobacterium_phosphoreum_A12_bc58__testmultiplegenomes.RAST.CDS.1547 or Photobacterium_phosphoreum_A12_bc58__testmultiplegenomes.RAST.CDS.1549 or Photobacterium_phosphoreum_A12_bc58__testmultiplegenomes.RAST.CDS.1548

5. Hexanoyl-CoA:acetyl-CoA C-acyltransferase, EC 2.3.1.16
   Acetyl-CoA + Hexanoyl-CoA <-> CoA + 3-Oxooctanoyl-CoA  (cytosol_0)
   Genes: Photobacterium_phosphoreum_A12_bc58__testmultiplegenomes.RAST.CDS.600 or Photobacterium_phosphoreum_A12_bc58__testmultiplegenomes.RAST.CDS.4288 or Photobacterium_phosphoreum_A12_bc58__testmultiplegenomes.RAST.CDS.1545 or Photobacterium_phosphoreum_A12_bc58__testmultiplegenomes.RAST.CDS.1546

6. (S)-Hydroxydecanoyl-CoA hydro-lyase, EC 4.2.1.17, 4.2.1.74
   (S)-Hydroxydecanoyl-CoA <-> H2O + (2E)-Decenoyl-CoA  (cytosol_0)
   Genes: Photobacterium_phosphoreum_A12_bc58__testmultiplegenomes.RAST.CDS.1548 or Photobacterium_phosphoreum_A12_bc58__testmultiplegenomes.RAST.CDS.1549 or Photobacterium_phosphoreum_A12_bc58__testmultiplegenomes.RAST.CDS.1547 or Photobacterium_phosphoreum_A12_bc58__testmultiplegenomes.RAST.CDS.599

7. (S)-3-Hydroxydodecanoyl-CoA hydro-lyase, EC 4.2.1.17, 4.2.1.74
   (S)-3-Hydroxydodecanoyl-CoA <-> H2O + (2E)-Dodecenoyl-CoA  (cytosol_0)
   Genes: Photobacterium_phosphoreum_A12_bc58__testmultiplegenomes.RAST.CDS.599 or Photobacterium_phosphoreum_A12_bc58__testmultiplegenomes.RAST.CDS.1548 or Photobacterium_phosphoreum_A12_bc58__testmultiplegenomes.RAST.CDS.1547 or Photobacterium_phosphoreum_A12_bc58__testmultiplegenomes.RAST.CDS.1549

8. Octanoyl-CoA:acetyl-CoA C-acyltransferase, EC 2.3.1.16
   Acetyl-CoA + Octanoyl-CoA <-> CoA + 3-Oxodecanoyl-CoA  (cytosol_0)
   Genes: (Photobacterium_phosphoreum_A12_bc58__testmultiplegenomes.RAST.CDS.1545 or Photobacterium_phosphoreum_A12_bc58__testmultiplegenomes.RAST.CDS.1546 or Photobacterium_phosphoreum_A12_bc58__testmultiplegenomes.RAST.CDS.600 or Photobacterium_phosphoreum_A12_bc58__testmultiplegenomes.RAST.CDS.4288) or (Photobacterium_phosphoreum_A12_bc58__testmultiplegenomes.RAST.CDS.1546 or Photobacterium_phosphoreum_A12_bc58__testmultiplegenomes.RAST.CDS.1545 or Photobacterium_phosphoreum_A12_bc58__testmultiplegenomes.RAST.CDS.600 or Photobacterium_phosphoreum_A12_bc58__testmultiplegenomes.RAST.CDS.4288)

9. myristoyl-CoA:acetylCoA C-myristoyltransferase, EC 2.3.1.155, 2.3.1.16
   Acetyl-CoA + Myristoyl-CoA <-> CoA + 3-Oxopalmitoyl-CoA  (cytosol_0)
   Genes: Photobacterium_phosphoreum_A12_bc58__testmultiplegenomes.RAST.CDS.1545 or Photobacterium_phosphoreum_A12_bc58__testmultiplegenomes.RAST.CDS.1546 or Photobacterium_phosphoreum_A12_bc58__testmultiplegenomes.RAST.CDS.4288 or Photobacterium_phosphoreum_A12_bc58__testmultiplegenomes.RAST.CDS.600

10. (S)-Hydroxyoctanoyl-CoA hydro-lyase, EC 4.2.1.17, 4.2.1.74
   (S)-Hydroxyoctanoyl-CoA <-> H2O + (2E)-Octenoyl-CoA  (cytosol_0)
   Genes: Photobacterium_phosphoreum_A12_bc58__testmultiplegenomes.RAST.CDS.1548 or Photobacterium_phosphoreum_A12_bc58__testmultiplegenomes.RAST.CDS.1549 or Photobacterium_phosphoreum_A12_bc58__testmultiplegenomes.RAST.CDS.1547 or Photobacterium_phosphoreum_A12_bc58__testmultiplegenomes.RAST.CDS.599

11. Decanoyl-CoA:acetyl-CoA C-acyltransferase, EC 2.3.1.16
   Acetyl-CoA + Decanoyl-CoA <-> CoA + 3-Oxododecanoyl-CoA  (cytosol_0)
   Genes: (Photobacterium_phosphoreum_A12_bc58__testmultiplegenomes.RAST.CDS.600 or Photobacterium_phosphoreum_A12_bc58__testmultiplegenomes.RAST.CDS.4288 or Photobacterium_phosphoreum_A12_bc58__testmultiplegenomes.RAST.CDS.1545 or Photobacterium_phosphoreum_A12_bc58__testmultiplegenomes.RAST.CDS.1546) or (Photobacterium_phosphoreum_A12_bc58__testmultiplegenomes.RAST.CDS.1545 or Photobacterium_phosphoreum_A12_bc58__testmultiplegenomes.RAST.CDS.1546 or Photobacterium_phosphoreum_A12_bc58__testmultiplegenomes.RAST.CDS.600 or Photobacterium_phosphoreum_A12_bc58__testmultiplegenomes.RAST.CDS.4288)

12. Palmitoyl-CoA hydrolase, EC 3.1.2.2, 3.1.2.22
   H2O + Palmitoyl-CoA -> CoA + H+ + Palmitate  (cytosol_0)
   Genes: Photobacterium_phosphoreum_A12_bc58__testmultiplegenomes.RAST.CDS.1566

13. (S)-3-Hydroxytetradecanoyl-CoA hydro-lyase, EC 4.2.1.17, 4.2.1.74
   (S)-3-Hydroxytetradecanoyl-CoA <-> H2O + (2E)-Tetradecenoyl-CoA  (cytosol_0)
   Genes: Photobacterium_phosphoreum_A12_bc58__testmultiplegenomes.RAST.CDS.1549 or Photobacterium_phosphoreum_A12_bc58__testmultiplegenomes.RAST.CDS.1547 or Photobacterium_phosphoreum_A12_bc58__testmultiplegenomes.RAST.CDS.1548 or Photobacterium_phosphoreum_A12_bc58__testmultiplegenomes.RAST.CDS.599

14. Lauroyl-CoA:acetyl-CoA C-acyltransferase, EC 2.3.1.16
   Acetyl-CoA + Lauroyl-CoA <-> CoA + 3-Oxotetradecanoyl-CoA  (cytosol_0)
   Genes: (Photobacterium_phosphoreum_A12_bc58__testmultiplegenomes.RAST.CDS.1545 or Photobacterium_phosphoreum_A12_bc58__testmultiplegenomes.RAST.CDS.1546 or Photobacterium_phosphoreum_A12_bc58__testmultiplegenomes.RAST.CDS.4288 or Photobacterium_phosphoreum_A12_bc58__testmultiplegenomes.RAST.CDS.600) or (Photobacterium_phosphoreum_A12_bc58__testmultiplegenomes.RAST.CDS.1546 or Photobacterium_phosphoreum_A12_bc58__testmultiplegenomes.RAST.CDS.1545 or Photobacterium_phosphoreum_A12_bc58__testmultiplegenomes.RAST.CDS.4288 or Photobacterium_phosphoreum_A12_bc58__testmultiplegenomes.RAST.CDS.600)